# Glycolysis / Gluconeogenesis - Trichodesmium erythraeum
KEGG pathway ter00010
Organism: Trichodesmium erythraeum (Prokaryotes > Bacteria > Cyanobacteriota > Trichodesmium)
Genes are placed on KEGG's reference pathway by orthology. The organism may not use every step.
Class: Metabolism > Carbohydrate metabolism

Glycolysis is the process of converting glucose into pyruvate and generating small amounts of ATP (energy) and NADH (reducing power). It is a central pathway that produces important precursor metabolites: six-carbon compounds of glucose-6P and fructose-6P and three-carbon compounds of glycerone-P, glyceraldehyde-3P, glycerate-3P, phosphoenolpyruvate, and pyruvate. Acetyl-CoA, another important precursor metabolite, is produced by oxidative decarboxylation of pyruvate. When the enzyme genes of this pathway are examined in completely sequenced genomes, the reaction steps of three-carbon compounds from glycerone-P to pyruvate form a conserved core module, which is found in almost all organisms and which sometimes contains operon structures in bacterial genomes. Gluconeogenesis is a synthesis pathway of glucose from noncarbohydrate precursors. It is essentially a reversal of glycolysis with minor variations of alternative paths.

## Glycolysis, core module involving three-carbon compounds (module M00002, complete in this genome)
(1) Glycerone phosphate <=> D-Glyceraldehyde 3-phosphate. D-Glyceraldehyde 3-phosphate <=> Glycerone phosphate (R01015, EC 5.3.1.1). Catalysed by triosephosphate isomerase (TIM): Tery_1380.
(2) D-Glyceraldehyde 3-phosphate <=> 3-Phospho-D-glyceroyl phosphate. D-Glyceraldehyde 3-phosphate + Orthophosphate + NAD+ <=> 3-Phospho-D-glyceroyl phosphate + NADH + H+ (R01061, EC 1.2.1.12, 1.2.1.59). Catalysed by glyceraldehyde 3-phosphate dehydrogenase (phosphorylating): Tery_2881; glyceraldehyde-3-phosphate dehydrogenase (NAD(P)+) (phosphorylating): Tery_4030. Alternatively: D-Glyceraldehyde 3-phosphate + Orthophosphate + NADP+ <=> 3-Phospho-D-glyceroyl phosphate + NADPH + H+ (R01063, EC 1.2.1.59). Catalysed by glyceraldehyde-3-phosphate dehydrogenase (NAD(P)+) (phosphorylating): Tery_4030.
(3) 3-Phospho-D-glyceroyl phosphate <=> 3-Phospho-D-glycerate. ATP + 3-Phospho-D-glycerate <=> ADP + 3-Phospho-D-glyceroyl phosphate (R01512, EC 2.7.2.3). Catalysed by phosphoglycerate kinase: Tery_3376.
(4) 3-Phospho-D-glycerate <=> 2-Phospho-D-glycerate. 2-Phospho-D-glycerate <=> 3-Phospho-D-glycerate (R01518, EC 5.4.2.12). Catalysed by 2,3-bisphosphoglycerate-independent phosphoglycerate mutase: Tery_1011.
(5) 2-Phospho-D-glycerate <=> Phosphoenolpyruvate. 2-Phospho-D-glycerate <=> Phosphoenolpyruvate + H2O (R00658, EC 4.2.1.11). Catalysed by enolase 1/2/3: Tery_2793.
(6) Phosphoenolpyruvate => Pyruvate. ATP + Pyruvate <=> ADP + Phosphoenolpyruvate (R00200, EC 2.7.1.40). Catalysed by pyruvate kinase: Tery_2926.

## Pyruvate oxidation, pyruvate => acetyl-CoA (module M00307, complete in this genome)
(1) Pyruvate + Thiamin diphosphate => 2-(alpha-Hydroxyethyl)thiamine diphosphate. Pyruvate + Thiamin diphosphate <=> 2-(alpha-Hydroxyethyl)thiamine diphosphate + CO2 (R00014, EC 1.2.4.1). Catalysed by pyruvate dehydrogenase E1 component subunit alpha: Tery_5066; pyruvate dehydrogenase E1 component subunit beta: Tery_5078.
(2) 2-(alpha-Hydroxyethyl)thiamine diphosphate + Enzyme N6-(lipoyl)lysine <=> [Dihydrolipoyllysine-residue acetyltransferase] S-acetyldihydrolipoyllysine + Thiamin diphosphate (R03270, EC 1.2.4.1). Catalysed by pyruvate dehydrogenase E1 component subunit alpha: Tery_5066; pyruvate dehydrogenase E1 component subunit beta: Tery_5078.
(3) [Dihydrolipoyllysine-residue acetyltransferase] S-acetyldihydrolipoyllysine <=> Acetyl-CoA + Enzyme N6-(dihydrolipoyl)lysine. Acetyl-CoA + Enzyme N6-(dihydrolipoyl)lysine <=> CoA + [Dihydrolipoyllysine-residue acetyltransferase] S-acetyldihydrolipoyllysine (R02569, EC 2.3.1.12). Catalysed by pyruvate dehydrogenase E2 component (dihydrolipoyllysine-residue acetyltransferase): Tery_1831.
Alternative to steps 1-3: Pyruvate => Acetyl-CoA. Pyruvate + CoA + NAD+ <=> Acetyl-CoA + CO2 + NADH + H+ (R00209, EC 1.2.1.104). Catalysed by pyruvate dehydrogenase E1 component subunit alpha: Tery_5066; pyruvate dehydrogenase E1 component subunit beta: Tery_5078; dihydrolipoyl dehydrogenase: Tery_3171; pyruvate dehydrogenase E2 component (dihydrolipoyllysine-residue acetyltransferase): Tery_1831.
(4) Enzyme N6-(dihydrolipoyl)lysine <=> Enzyme N6-(lipoyl)lysine. Enzyme N6-(dihydrolipoyl)lysine + NAD+ <=> Enzyme N6-(lipoyl)lysine + NADH + H+ (R07618, EC 1.8.1.4). Catalysed by dihydrolipoyl dehydrogenase: Tery_3171.

## Glycolysis (Embden-Meyerhof pathway), glucose => pyruvate (module M00001, partly present)
(1) alpha-D-Glucose => alpha-D-Glucose 6-phosphate. ATP + alpha-D-Glucose <=> ADP + alpha-D-Glucose 6-phosphate (R01786, EC 2.7.1.2). Catalysed by glucokinase: Tery_0774; glucokinase: Tery_2875.
(2) alpha-D-Glucose 6-phosphate <=> D-Fructose 6-phosphate (R13199, EC 5.3.1.9). Catalysed by glucose-6-phosphate isomerase: Tery_4024.
(3) D-Fructose 6-phosphate => D-Fructose 1,6-bisphosphate. Reaction R00756 or R05805. No gene is listed for this step.
(4) D-Fructose 1,6-bisphosphate <=> Glycerone phosphate + D-Glyceraldehyde 3-phosphate (R01068, EC 4.1.2.13). Catalysed by fructose-bisphosphate aldolase, class I: Tery_1687; fructose-bisphosphate aldolase, class II: Tery_4099.
(5) Glycerone phosphate <=> D-Glyceraldehyde 3-phosphate. Reaction R01015 (Tery_1380), as in step 1 of module M00002.
(6) D-Glyceraldehyde 3-phosphate <=> 3-Phospho-D-glyceroyl phosphate. Reaction R01061 (Tery_2881, Tery_4030), as in step 2 of module M00002. Alternatively: Reaction R01063 (Tery_4030), as in step 2 of module M00002.
(7) 3-Phospho-D-glyceroyl phosphate <=> 3-Phospho-D-glycerate. Reaction R01512 (Tery_3376), as in step 3 of module M00002.
(8) 3-Phospho-D-glycerate <=> 2-Phospho-D-glycerate. Reaction R01518 (Tery_1011), as in step 4 of module M00002.
(9) 2-Phospho-D-glycerate <=> Phosphoenolpyruvate. Reaction R00658 (Tery_2793), as in step 5 of module M00002.
(10) Phosphoenolpyruvate => Pyruvate. Reaction R00200 (Tery_2926), as in step 6 of module M00002.

## Further reactions
D-Fructose 1,6-bisphosphate => D-Fructose 6-phosphate. D-Fructose 1,6-bisphosphate + H2O <=> D-Fructose 6-phosphate + Orthophosphate (R00762, EC 3.1.3.11). Catalysed by fructose-1,6-bisphosphatase I: Tery_0682; fructose-1,6-bisphosphatase II / sedoheptulose-1,7-bisphosphatase: Tery_0948.
beta-D-Glucose => beta-D-Glucose 6-phosphate. ATP + beta-D-Glucose <=> ADP + beta-D-Glucose 6-phosphate (R01600, EC 2.7.1.2). Catalysed by glucokinase: Tery_0774; glucokinase: Tery_2875.
alpha-D-Glucose 6-phosphate <=> beta-D-Glucose 6-phosphate (R02739, EC 5.3.1.9). Catalysed by glucose-6-phosphate isomerase: Tery_4024.
alpha-D-Glucose 6-phosphate <=> beta-D-Fructose 6-phosphate (R02740, EC 5.3.1.9). Catalysed by glucose-6-phosphate isomerase: Tery_4024.
Pyruvate <=> Phosphoenolpyruvate. ATP + Pyruvate + H2O <=> AMP + Phosphoenolpyruvate + Orthophosphate (R00199, EC 2.7.9.2). Catalysed by pyruvate, water dikinase: Tery_4209, Tery_0910, Tery_3593.
Acetate => Acetyl-CoA. ATP + Acetate + CoA <=> AMP + Diphosphate + Acetyl-CoA (R00235, EC 6.2.1.1). Catalysed by acetyl-CoA synthetase: Tery_2371.
Acetaldehyde <=> Acetate. Acetaldehyde + NAD+ + H2O <=> Acetate + NADH + H+ (R00710, EC 1.2.1.3). Catalysed by aldehyde dehydrogenase (NAD+): Tery_2599, Tery_2652.
Ethanol <=> Acetaldehyde. Ethanol + NAD+ <=> Acetaldehyde + NADH + H+ (R00754, EC 1.1.1.1). Catalysed by S-(hydroxymethyl)glutathione dehydrogenase / alcohol dehydrogenase: Tery_2840.
D-Glucose 1-phosphate <=> alpha-D-Glucose 6-phosphate (R00959, EC 5.4.2.2). Catalysed by phosphoglucomutase: Tery_1084.

## Compounds on the reference map, across all species
Pyruvate; Acetyl-CoA; D-Glucose; Acetate; Oxaloacetate; Thiamin diphosphate; Phosphoenolpyruvate; Acetaldehyde; D-Fructose 6-phosphate; D-Glucose 1-phosphate; Glycerone phosphate; D-Glyceraldehyde 3-phosphate; (S)-Lactate; 3-Phospho-D-glycerate; beta-D-Glucose; 3-Phospho-D-glyceroyl phosphate; alpha-D-Glucose; D-Fructose 1,6-bisphosphate; Ethanol; 2-Phospho-D-glycerate; alpha-D-Glucose 6-phosphate; 2,3-Bisphospho-D-glycerate; beta-D-Glucose 6-phosphate; Salicin; 2-(alpha-Hydroxyethyl)thiamine diphosphate; Arbutin; Arbutin 6-phosphate; Salicin 6-phosphate; Enzyme N6-(lipoyl)lysine; Enzyme N6-(dihydrolipoyl)lysine; [Dihydrolipoyllysine-residue acetyltransferase] S-acetyldihydrolipoyllysine

## Modules complete in this genome
Glycolysis, core module involving three-carbon compounds (M00002)
Pyruvate oxidation, pyruvate => acetyl-CoA (M00307)

## Related pathways
Citrate cycle (TCA cycle); Pentose phosphate pathway; Starch and sucrose metabolism; Pyruvate metabolism; Propanoate metabolism; Carbon fixation by Calvin cycle
